EMBL GEMs Lactobacillus sharpeae JCM 1186 DSM 20505: Nucleotide Metabolism
Organism: Lactobacillus sharpeae JCM 1186 DSM 20505
3 reactions and 3 genes.
The model file names no subsystems; reactions are grouped by the subsystem or pathway that their identifiers have in BiGG, VMH, KEGG or MetaCyc, so a group may be only a fragment of its pathway.

1. Adenylate kinase (Inorganic triphosphate), EC 2.7.4.3
   AMP + Inorganic triphosphate ⇌ ADP + Diphosphate  (cytosol)
   Genes: WP_056976295.1

2. CMP deaminase, EC 3.5.4.12
   CMP + H+ + H2O → Ammonium + UMP  (cytosol)
   Genes: WP_054676675.1

3. CTP synthase  NH3, EC 6.3.4.2
   ATP + Ammonium + UTP → ADP + CTP + 2 H+ + Phosphate  (cytosol)
   Genes: WP_054677825.1

Genes: WP_056976295.1, WP_054676675.1, WP_054677825.1